FMN biosynthesis in Kerstersia gyiorum

Class: Cofactor biosynthesis. Proteins placed by automatic annotation (unreviewed entries).

Sub-pathway: FMN from riboflavin (ATP route)
Step 1 of 1: riboflavin kinase (EC 2.7.1.26); FAD synthase (EC 2.7.7.2). Genes: AAV32_04310 (A0A171KTW1)
  riboflavin + ATP = FMN + ADP + H(+) [RHEA:14357]
  FMN + ATP + H(+) = FAD + diphosphate [RHEA:17237]
